Organism: Sphingopyxis terrae subsp. ummariensis. Proteins placed by automatic annotation (unreviewed entries).

Member: glutathione gamma-glutamate hydrolase (EC 3.4.19.13); gamma-glutamyltransferase (EC 2.3.2.2). Genes: SAMN06295984_0682 (A0A1Y6ENY6)
  an S-substituted glutathione + H2O = an S-substituted L-cysteinylglycine + L-glutamate [RHEA:59468]
  an N-terminal (5-L-glutamyl)-[peptide] + an alpha-amino acid = 5-L-glutamyl amino acid + an N-terminal L-alpha-aminoacyl-[peptide] [RHEA:23904]
  glutathione + H2O = L-cysteinylglycine + L-glutamate [RHEA:28807]

Pathway: glutathione metabolism (sulfur metabolism) in Sphingopyxis terrae subsp. ummariensis.
